L-tryptophan biosynthesis in Staphylococcus argensis

Class: Amino-acid biosynthesis. Proteins placed by automatic annotation (unreviewed entries).

Sub-pathway: L-tryptophan from chorismate
Step 2 of 5: anthranilate phosphoribosyltransferase (EC 2.4.2.18). Genes: trpD (CD039_04025, A0A2K4FG83)
  N-(5-phospho-beta-D-ribosyl)anthranilate + diphosphate = 5-phospho-alpha-D-ribose 1-diphosphate + anthranilate [RHEA:11768]
Step 4 of 5: indole-3-glycerol-phosphate synthase (EC 4.1.1.48). Genes: trpC (CD039_04030, A0A2K4FFA5)
  1-(2-carboxyphenylamino)-1-deoxy-D-ribulose 5-phosphate + H(+) = (1S,2R)-1-C-(indol-3-yl)glycerol 3-phosphate + CO2 + H2O [RHEA:23476]
Step 5 of 5: tryptophan synthase (EC 4.2.1.20). Genes: trpB (CD039_04040, A0A2K4FF43)
  (1S,2R)-1-C-(indol-3-yl)glycerol 3-phosphate + L-serine = D-glyceraldehyde 3-phosphate + L-tryptophan + H2O [RHEA:10532]
